Malonyl-CoA biosynthesis in Glomus cerebriforme

Class: Lipid metabolism. Proteins placed by automatic annotation (unreviewed entries).

Sub-pathway: malonyl-CoA from acetyl-CoA
Step 1 of 1: biotin carboxylase (EC 6.3.4.14); acetyl-CoA carboxylase (EC 6.4.1.2). Genes: C1645_821296 (A0A397T3K9)
  N(6)-biotinyl-L-lysyl-[protein] + hydrogencarbonate + ATP = N(6)-carboxybiotinyl-L-lysyl-[protein] + ADP + phosphate + H(+) [RHEA:13501]
  hydrogencarbonate + acetyl-CoA + ATP = malonyl-CoA + ADP + phosphate + H(+) [RHEA:11308]
